Organism: Agrococcus jenensis. Proteins placed by automatic annotation (unreviewed entries).

Other members. Genes: efp (EDD26_2473, A0A3N2AVM1)

Pathway: polypeptide chain elongation (protein biosynthesis) in Agrococcus jenensis.
